# beta-Lactam resistance - Fusobacterium watanabei
KEGG pathway fwt01501
Organism: Fusobacterium watanabei (Prokaryotes > Bacteria > Fusobacteriota > Fusobacterium)
Projected from a reference pathway through KEGG orthologs, so not all of it need apply to this organism.
Only part of this genome's gene assignments is listed here.
Class: Human Diseases > Drug resistance: antimicrobial

The beta-lactam antibiotics are the most widely used group of antibiotics, which exert their effect by interfering with the structural crosslinking of peptidoglycans in bacterial cell walls. Over the past decades, a rapid increase in the number of beta-lactam-resistant clinical isolates is observed. Bacterial resistance to beta-lactam antibiotics can be achieved by any of the following strategies: producing inactivating enzymes called beta-lactamases, altering the beta-lactam targets of penicillin-binding proteins (PBPs), reducing transport of beta-lactams into the periplasmic space via changes in porins, and using the mechanisms for exclusion of beta-lactams by way of efflux pumps. Resistance may result from intrinsic properties of organisms, through gene mutations, and through plasmid- and transposon-specified genes.

Interactions and regulation (reference wiring, genes placed by orthology):
  beta-Lactam antibiotics inhibits mrcB, mrdA and the complex of CCUG74246_04695 [acrA] + tolC.

Genes:
  CCUG74246_04695: Efflux transporter, RND family, MFP subunit [K03585]
  mrcB (CCUG74246_08175): penicillin-binding protein 1A [K05366; EC 2.4.99.28, 3.4.16.4]
  mrdA (CCUG74246_04330): penicillin-binding protein 2 [K05515; EC 3.4.16.4]
  tolC (CCUG74246_04700): outer membrane protein [K12340]
